Organism: Geomonas limicola. Proteins placed by automatic annotation (unreviewed entries).

Sub-pathway: IMP from 5-formamido-1-(5-phospho-D-ribosyl)imidazole-4-carboxamide
Step 1 of 1: IMP cyclohydrolase (EC 3.5.4.10); phosphoribosylaminoimidazolecarboxamide formyltransferase (EC 2.1.2.3). Genes: purH (GMLC_37000, A0A6V8NC71)
  IMP + H2O = 5-formamido-1-(5-phospho-D-ribosyl)imidazole-4-carboxamide [RHEA:18445]
  (6R)-10-formyltetrahydrofolate + 5-amino-1-(5-phospho-beta-D-ribosyl)imidazole-4-carboxamide = 5-formamido-1-(5-phospho-D-ribosyl)imidazole-4-carboxamide + (6S)-5,6,7,8-tetrahydrofolate [RHEA:22192]

Sub-pathway: N(1)-(5-phospho-D-ribosyl)glycinamide from 5-phospho-alpha-D-ribose 1-diphosphate
Step 1 of 2: amidophosphoribosyltransferase (EC 2.4.2.14). Genes: purF (GMLC_34070, A0A6V8NB29)
  5-phospho-beta-D-ribosylamine + L-glutamate + diphosphate = 5-phospho-alpha-D-ribose 1-diphosphate + L-glutamine + H2O [RHEA:14905]
Step 2 of 2: phosphoribosylamine--glycine ligase (EC 6.3.4.13). Genes: purD (GMLC_37010, A0A6V8NBX8)
  5-phospho-beta-D-ribosylamine + glycine + ATP = N(1)-(5-phospho-beta-D-ribosyl)glycinamide + ADP + phosphate + H(+) [RHEA:17453]

Sub-pathway: N(2)-formyl-N(1)-(5-phospho-D-ribosyl)glycinamide from N(1)-(5-phospho-D-ribosyl)glycinamide (10-formyl THF route)
Step 1 of 1: phosphoribosylglycinamide formyltransferase 1 (EC 2.1.2.2). Genes: purN (GMLC_32850, A0A6V8NB26)
  N(1)-(5-phospho-beta-D-ribosyl)glycinamide + (6R)-10-formyltetrahydrofolate = N(2)-formyl-N(1)-(5-phospho-beta-D-ribosyl)glycinamide + (6S)-5,6,7,8-tetrahydrofolate + H(+) [RHEA:15053]

Sub-pathway: N(2)-formyl-N(1)-(5-phospho-D-ribosyl)glycinamide from N(1)-(5-phospho-D-ribosyl)glycinamide (formate route)
Step 1 of 1: phosphoribosylglycinamide formyltransferase 2 (EC 6.3.1.21). Genes: purT (GMLC_12680, A0A6V8N8P5)
  N(1)-(5-phospho-beta-D-ribosyl)glycinamide + formate + ATP = N(2)-formyl-N(1)-(5-phospho-beta-D-ribosyl)glycinamide + ADP + phosphate + H(+) [RHEA:24829]

Sub-pathway: 5-amino-1-(5-phospho-D-ribosyl)imidazole from N(2)-formyl-N(1)-(5-phospho-D-ribosyl)glycinamide
Step 1 of 2: phosphoribosylformylglycinamidine synthase (EC 6.3.5.3). Genes: purSL (GMLC_34050, A0A6V8NBD8)
  N(2)-formyl-N(1)-(5-phospho-beta-D-ribosyl)glycinamide + L-glutamine + ATP + H2O = 2-formamido-N(1)-(5-O-phospho-beta-D-ribosyl)acetamidine + L-glutamate + ADP + phosphate + H(+) [RHEA:17129]
Step 2 of 2: phosphoribosylformylglycinamidine cyclo-ligase (EC 6.3.3.1). Genes: purM (GMLC_32860, A0A6V8ND34)
  2-formamido-N(1)-(5-O-phospho-beta-D-ribosyl)acetamidine + ATP = 5-amino-1-(5-phospho-beta-D-ribosyl)imidazole + ADP + phosphate + H(+) [RHEA:23032]

Sub-pathway: 5-amino-1-(5-phospho-D-ribosyl)imidazole-4-carboxylate from 5-amino-1-(5-phospho-D-ribosyl)imidazole (N5-CAIR route)
Step 2 of 2: 5-(carboxyamino)imidazole ribonucleotide mutase (EC 5.4.99.18). Genes: purE-1 (GMLC_37020, A0A6V8NEX0)
  5-carboxyamino-1-(5-phospho-D-ribosyl)imidazole + H(+) = 5-amino-1-(5-phospho-D-ribosyl)imidazole-4-carboxylate [RHEA:13193]

Sub-pathway: 5-amino-1-(5-phospho-D-ribosyl)imidazole-4-carboxamide from 5-amino-1-(5-phospho-D-ribosyl)imidazole-4-carboxylate
Step 1 of 2: phosphoribosylaminoimidazolesuccinocarboxamide synthase (EC 6.3.2.6). Genes: purC (GMLC_26890, A0A6V8N9J5)
  5-amino-1-(5-phospho-D-ribosyl)imidazole-4-carboxylate + L-aspartate + ATP = (2S)-2-[5-amino-1-(5-phospho-beta-D-ribosyl)imidazole-4-carboxamido]succinate + ADP + phosphate + 2 H(+) [RHEA:22628]
Step 2 of 2: adenylosuccinate lyase (EC 4.3.2.2). Genes: purB (GMLC_34030, A0A6V8NDD2)
  (2S)-2-[5-amino-1-(5-phospho-beta-D-ribosyl)imidazole-4-carboxamido]succinate = 5-amino-1-(5-phospho-beta-D-ribosyl)imidazole-4-carboxamide + fumarate [RHEA:23920]
  N(6)-(1,2-dicarboxyethyl)-AMP = fumarate + AMP [RHEA:16853]

Pathway: IMP biosynthesis via de novo pathway (purine metabolism) in Geomonas limicola.
